# Aminobenzoate degradation - Pseudonocardia sp. EC080619-01
KEGG pathway pecq00627
Organism: Pseudonocardia sp. EC080619-01 (Prokaryotes > Bacteria > Actinomycetota > Pseudonocardia)
The steps and any description are KEGG's general ones. This genome's genes are matched to them by orthology.
Class: Metabolism > Xenobiotics biodegradation and metabolism

## Reactions
Benzoyl phosphate => Benzoate. Benzoyl phosphate + H2O <=> Benzoate + Orthophosphate (R01421, EC 3.6.1.7). Catalysed by acylphosphatase: AD017_05885, AD017_30410.
4-Hydroxybenzaldehyde => 4-Hydroxybenzoate. 4-Hydroxybenzaldehyde + NAD+ + H2O <=> 4-Hydroxybenzoate + NADH + H+ (R01293, EC 1.2.1.28). Catalysed by benzaldehyde dehydrogenase (NAD): AD017_25690.
4-Hydroxyphenylglyoxylate => 4-Hydroxybenzaldehyde. 4-Hydroxyphenylglyoxylate <=> 4-Hydroxybenzaldehyde + CO2 (R02672, EC 4.1.1.7). Catalysed by benzoylformate decarboxylase: AD017_00340.
Parathion => Paraoxon. Parathion + [Reduced NADPH---hemoprotein reductase] + Oxygen <=> Paraoxon + [Oxidized NADPH---hemoprotein reductase] + Sulfur + H2O (R05259, EC 1.14.14.1). Catalysed by cytochrome P450 / NADPH-cytochrome P450 reductase: AD017_28255.
Links Ferulate and Feruloyl-CoA. Ferulate + CoA + ATP <=> Feruloyl-CoA + Products of ATP breakdown (R05744, EC 6.2.1.34). Catalysed by trans-feruloyl-CoA synthase: AD017_25700.
alpha-Oxo-benzeneacetic acid => Benzaldehyde. alpha-Oxo-benzeneacetic acid <=> Benzaldehyde + CO2 (R01764, EC 4.1.1.7). Catalysed by benzoylformate decarboxylase: AD017_00340.
Benzaldehyde => Benzoate. Benzaldehyde + NAD+ + H2O <=> Benzoate + NADH + H+ (R01419, EC 1.2.1.28). Catalysed by benzaldehyde dehydrogenase (NAD): AD017_25690.
Crotonoyl-CoA => (S)-3-Hydroxybutanoyl-CoA. (S)-3-Hydroxybutanoyl-CoA <=> Crotonoyl-CoA + H2O (R03026, EC 4.2.1.17). Catalysed by enoyl-CoA hydratase: AD017_16825, AD017_19075, AD017_27965.
Benzonitrile => Benzamide. Benzonitrile + H2O <=> Benzamide (R05596, EC 4.2.1.84). Catalysed by nitrile hydratase subunit alpha: AD017_09655, AD017_21890, AD017_26970; nitrile hydratase subunit beta: AD017_09660, AD017_21885, AD017_26965.
Benzamide => Benzoate. Benzamide + H2O <=> Benzoate + Ammonia (R05590, EC 3.5.1.4). Catalysed by amidase: AD017_07095, AD017_12120, AD017_15415, AD017_16840, AD017_24865, AD017_26950, AD017_32250, AD017_32870.
2-Pyrone-4,6-dicarboxylate => (1E)-4-Oxobut-1-ene-1,2,4-tricarboxylate. 2-Pyrone-4,6-dicarboxylate + H2O <=> (1E)-4-Oxobut-1-ene-1,2,4-tricarboxylate (R04277, EC 3.1.1.57). Catalysed by 2-pyrone-4,6-dicarboxylate lactonase: AD017_04645, AD017_10140.
Links 4-Nitrobenzoate and 4-Hydroxylaminobenzoate. 4-Nitrobenzoate + 2 NADPH + 2 H+ <=> 4-Hydroxylaminobenzoate + 2 NADP+ + H2O (R13557, EC 1.7.1.-). Catalysed by 4-nitrobenzoate reductase: AD017_20370.

## Other genes on the map
AD017_25695: p-hydroxycinnamoyl CoA hydratase/lyase [K18383; EC 4.1.2.61]
